# Cornified envelope formation - Erwinia sorbitola
KEGG pathway erwi04382
Organism: Erwinia sorbitola (Prokaryotes > Bacteria > Enterobacteria > Erwinia)
Genes are placed on KEGG's reference pathway by orthology. The organism may not use every step.
Class: Organismal Systems > Development and regeneration

Genes:
  GN242_08670: aminotransferase class I/II-fold pyridoxal phosphate-dependent enzyme [K00654; EC 2.3.1.50]
  hutH (GN242_14035): histidine ammonia-lyase [K01745; EC 4.3.1.3]
